RNA biosynthesis > transcriptional regulation > transcriptional repression > PPD-KIX repressor complex > component PEAPOD
Petunia axillaris, MapMan bin assignment (PLAZA 5.0)

Identifier: 15.5.51.7.1
Parent bin: RNA biosynthesis > transcriptional regulation > transcriptional repression > PPD-KIX repressor complex

Genes assigned to this bin (2):
- Peaxi162Scf00230g00029
- Peaxi162Scf00608g00922
